A KEGG organism pathway
Organism: Comamonas testosteroni TK102 (Prokaryotes > Bacteria > Betaproteobacteria > Comamonas)
Derived from the reference map by orthology, which does not show that the pathway is active here.
Only part of this genome's gene assignments is listed here.

## Reaction sequence 1 (genes listed for only part of it)
1) L-Leucine <=> 4-Methyl-2-oxopentanoate. L-Leucine + 2-Oxoglutarate <=> 4-Methyl-2-oxopentanoate + L-Glutamate (R01090, EC 2.6.1.42). Catalysed by branched-chain amino acid aminotransferase: O987_00560.
2) 4-Methyl-2-oxopentanoate + Enzyme N6-(lipoyl)lysine => [Dihydrolipoyllysine-residue (2-methylpropanoyl)transferase] S-(3-methylbutanoyl)dihydrolipoyllysine. Reaction R07601 then R07602.
3) [Dihydrolipoyllysine-residue (2-methylpropanoyl)transferase] S-(3-methylbutanoyl)dihydrolipoyllysine => 3-Methylbutanoyl-CoA + Enzyme N6-(dihydrolipoyl)lysine. Reaction R04097.
4) Enzyme N6-(dihydrolipoyl)lysine => Enzyme N6-(lipoyl)lysine. Enzyme N6-(dihydrolipoyl)lysine + NAD+ <=> Enzyme N6-(lipoyl)lysine + NADH + H+ (R07618, EC 1.8.1.4). Catalysed by dihydrolipoyl dehydrogenase: O987_13090, O987_13700.
5) From the product of step 3: 3-Methylbutanoyl-CoA => 3-Methylcrotonyl-CoA. 3-Methylbutanoyl-CoA + FAD <=> 3-Methylcrotonyl-CoA + FADH2 (R04095, EC 1.3.8.4, 1.3.8.7). Catalysed by acyl-CoA dehydrogenase: O987_16805; isovaleryl-CoA dehydrogenase: O987_02620.
6) 3-Methylcrotonyl-CoA => 3-Methylglutaconyl-CoA. ATP + 3-Methylcrotonyl-CoA + HCO3- <=> ADP + Orthophosphate + 3-Methylglutaconyl-CoA (R04138, EC 6.4.1.4). Catalysed by 3-methylcrotonyl-CoA carboxylase alpha subunit: O987_02735; 3-methylcrotonyl-CoA carboxylase beta subunit: O987_02715.
7) 3-Methylglutaconyl-CoA <=> (S)-3-Hydroxy-3-methylglutaryl-CoA. (S)-3-Hydroxy-3-methylglutaryl-CoA <=> 3-Methylglutaconyl-CoA + H2O (R02085, EC 4.2.1.18). Catalysed by methylglutaconyl-CoA hydratase: O987_02725.
8) (S)-3-Hydroxy-3-methylglutaryl-CoA => Acetoacetate. (S)-3-Hydroxy-3-methylglutaryl-CoA <=> Acetyl-CoA + Acetoacetate (R01360, EC 4.1.3.4). Catalysed by hydroxymethylglutaryl-CoA lyase: O987_10495.

## Reaction sequence 2 (genes listed for only part of it)
1) Propanoyl-CoA => (S)-Methylmalonyl-CoA. ATP + Propanoyl-CoA + HCO3- <=> ADP + Orthophosphate + (S)-Methylmalonyl-CoA (R01859, EC 6.4.1.3). Catalysed by propionyl-CoA carboxylase alpha subunit: O987_15015; propionyl-CoA carboxylase beta subunit: O987_15020; acetyl-CoA/propionyl-CoA/long-chain acyl-CoA carboxylase, biotin carboxylase, biotin carboxyl carrier protein: O987_03110.
2) (S)-Methylmalonyl-CoA <=> (R)-Methylmalonyl-CoA. Reaction R02765.
3) (R)-Methylmalonyl-CoA <=> Succinyl-CoA (R00833, EC 5.4.99.2). Catalysed by methylmalonyl-CoA mutase: O987_15030.

## Further reactions
* (S)-2-Methylbutanoyl-CoA => 2-Methylbut-2-enoyl-CoA. (S)-2-Methylbutanoyl-CoA + Acceptor <=> 2-Methylbut-2-enoyl-CoA + Reduced acceptor (R03172, EC 1.3.8.1, 1.3.8.7). Catalysed by butyryl-CoA dehydrogenase: O987_02655; acyl-CoA dehydrogenase: O987_16805.
* 2-Methylbut-2-enoyl-CoA => (2S,3S)-3-Hydroxy-2-methylbutanoyl-CoA. (2S,3S)-3-Hydroxy-2-methylbutanoyl-CoA <=> 2-Methylbut-2-enoyl-CoA + H2O (R04204, EC 4.2.1.17). Catalysed by enoyl-CoA hydratase: O987_07620, O987_24330; 3-hydroxyacyl-CoA dehydrogenase / enoyl-CoA hydratase / 3-hydroxybutyryl-CoA epimerase: O987_07470.
* (2S,3S)-3-Hydroxy-2-methylbutanoyl-CoA <=> 2-Methylacetoacetyl-CoA. (2S,3S)-3-Hydroxy-2-methylbutanoyl-CoA + NAD+ <=> 2-Methylacetoacetyl-CoA + NADH + H+ (R04203, EC 1.1.1.35). Catalysed by 3-hydroxyacyl-CoA dehydrogenase / enoyl-CoA hydratase / 3-hydroxybutyryl-CoA epimerase: O987_07470.
* 2-Methylacetoacetyl-CoA => Propanoyl-CoA + Acetyl-CoA. Propanoyl-CoA + Acetyl-CoA <=> CoA + 2-Methylacetoacetyl-CoA (R00927, EC 2.3.1.16). Catalysed by acetyl-CoA acyltransferase: O987_07325, O987_07360, O987_22200.
* Acetyl-CoA <=> Acetoacetyl-CoA. 2 Acetyl-CoA <=> CoA + Acetoacetyl-CoA (R00238, EC 2.3.1.16, 2.3.1.9). Catalysed by acetyl-CoA C-acetyltransferase: O987_00130, O987_01095; acetyl-CoA acyltransferase: O987_07325, O987_07360, O987_22200.
* 2-Methylpropanoyl-CoA => 2-Methylprop-2-enoyl-CoA. 2-Methylpropanoyl-CoA + Acceptor <=> 2-Methylprop-2-enoyl-CoA + Reduced acceptor (R02661, EC 1.3.8.1, 1.3.8.7). Catalysed by butyryl-CoA dehydrogenase: O987_02655; acyl-CoA dehydrogenase: O987_16805.
* 2-Methylprop-2-enoyl-CoA => (S)-3-Hydroxyisobutyryl-CoA. 2-Methylprop-2-enoyl-CoA + H2O <=> (S)-3-Hydroxyisobutyryl-CoA (R04224, EC 4.2.1.17). Catalysed by enoyl-CoA hydratase: O987_07620, O987_24330; 3-hydroxyacyl-CoA dehydrogenase / enoyl-CoA hydratase / 3-hydroxybutyryl-CoA epimerase: O987_07470.
* (S)-3-Hydroxyisobutyrate <=> (S)-Methylmalonate semialdehyde. (S)-3-Hydroxyisobutyrate + NAD+ <=> (S)-Methylmalonate semialdehyde + NADH + H+ (R05066, EC 1.1.1.31). Catalysed by 3-hydroxyisobutyrate dehydrogenase: O987_16780.
* (S)-Methylmalonate semialdehyde => Methylmalonate. (S)-Methylmalonate semialdehyde + NAD+ + H2O <=> Methylmalonate + NADH + H+ (R03869, EC 1.2.1.3). Catalysed by aldehyde dehydrogenase (NAD+): O987_00965.
* Methylmalonate => (R)-Methylmalonyl-CoA. Methylmalonate + CoA + ATP <=> (R)-Methylmalonyl-CoA + AMP + Diphosphate (R03383, EC 6.2.1.-). Catalysed by malonyl-CoA/methylmalonyl-CoA synthetase: O987_04015, O987_11295.
* 3-Methylcrotonyl-CoA <=> 3-Hydroxyisovaleryl-CoA. 3-Hydroxyisovaleryl-CoA <=> 3-Methylcrotonyl-CoA + H2O (R04137, EC 4.2.1.17). Catalysed by enoyl-CoA hydratase: O987_07620, O987_24330; 3-hydroxyacyl-CoA dehydrogenase / enoyl-CoA hydratase / 3-hydroxybutyryl-CoA epimerase: O987_07470.
* Acetoacetate <=> Acetoacetyl-CoA. Succinyl-CoA + Acetoacetate <=> Succinate + Acetoacetyl-CoA (R00410, EC 2.8.3.5). Catalysed by 3-oxoacid CoA-transferase subunit A: O987_13375; 3-oxoacid CoA-transferase subunit B: O987_13385.
* Acetoacetate => Acetoacetyl-CoA. ATP + Acetoacetate + CoA <=> AMP + Diphosphate + Acetoacetyl-CoA (R01357, EC 6.2.1.16). Catalysed by acetoacetyl-CoA synthetase: O987_00415, O987_06720.
* L-Valine <=> 3-Methyl-2-oxobutanoic acid. L-Valine + 2-Oxoglutarate <=> 3-Methyl-2-oxobutanoic acid + L-Glutamate (R01214, EC 2.6.1.42). Catalysed by branched-chain amino acid aminotransferase: O987_00560.
* 2-Methyl-3-oxopropanoate => Propanoyl-CoA. 2-Methyl-3-oxopropanoate + CoA + NAD+ <=> Propanoyl-CoA + CO2 + NADH + H+ (R00922, EC 1.2.1.27). Catalysed by malonate-semialdehyde dehydrogenase (acetylating) / methylmalonate-semialdehyde dehydrogenase: O987_16750.
* L-Isoleucine <=> (S)-3-Methyl-2-oxopentanoic acid. L-Isoleucine + 2-Oxoglutarate <=> (S)-3-Methyl-2-oxopentanoic acid + L-Glutamate (R02199, EC 2.6.1.42). Catalysed by branched-chain amino acid aminotransferase: O987_00560.
* L-3-Aminoisobutanoate <=> (S)-Methylmalonate semialdehyde. L-Alanine + (S)-Methylmalonate semialdehyde <=> Pyruvate + L-3-Aminoisobutanoate (R04187, EC 2.6.1.18). Catalysed by beta-alanine--pyruvate transaminase: O987_27835.
* L-3-Aminoisobutanoate <=> (S)-Methylmalonate semialdehyde. L-3-Aminoisobutanoate + 2-Oxoglutarate <=> (S)-Methylmalonate semialdehyde + L-Glutamate (R04188, EC 2.6.1.22). Catalysed by 4-aminobutyrate aminotransferase / (S)-3-amino-2-methylpropionate transaminase / 5-aminovalerate transaminase: O987_00750.

The pathway described above: Valine, leucine and isoleucine degradation - Comamonas testosteroni TK102
KEGG pathway ctes00280
Class: Metabolism > Amino acid metabolism
